NAD biosynthesis in Flexistipes sinusarabici DSM 4947

Genome GCF_000218625.1 (Deferribacterota); 7 of 9 orthologous groups present.

- NadB, Aspartate oxidase (COG0029; EC 1.4.3.16): FLEXSI_RS05910 (WP_013886310.1, 520 aa)
- NadA, Quinolinate synthase (COG0379; EC 2.5.1.72): FLEXSI_RS08700 (WP_013886828.1, 302 aa)
- NadC, Nicotinate-nucleotide pyrophosphorylase (COG0157; EC 2.4.2.19): FLEXSI_RS05080 (WP_013886155.1, 281 aa)
- PncB, Nicotinate phosphoribosyltransferase (COG1488; EC 6.3.4.21): FLEXSI_RS03315 (WP_013885841.1, 396 aa)
- NadD, Nicotinate mononucleotide adenylyltransferase (COG1057; EC 2.7.7.18): FLEXSI_RS07055 (WP_013886523.1, 212 aa)
- NadE, NAD+ synthase (COG0171; EC 6.3.1.5): FLEXSI_RS09185 (WP_041262344.1, 272 aa), FLEXSI_RS11485 (WP_013887316.1, 280 aa)
- PncC, Nicotinamide mononucleotide deamidase (COG1546; EC 3.5.1.42): FLEXSI_RS10915 (WP_013887206.1, 408 aa)
Not found in this genome: NadR (COG1056), NadR3 (COG3172)
